Histidine biosynthesis in Intestinibaculum porci SG0102

Genome GCF_003925875.1 (Erysipelotrichia); 9 of 11 orthologous groups present.

- PrsA, Phosphoribosylpyrophosphate synthetase (COG0462; EC 2.7.6.1): SG0102_RS01190 (WP_125118253.1, 319 aa)
- HisG, ATP phosphoribosyltransferase (COG0040; EC 2.4.2.17): SG0102_RS03075 (WP_125118592.1, 210 aa)
- HisI1, Phosphoribosyl-AMP cyclohydrolase (COG0139; EC 3.5.4.19): SG0102_RS03105 (WP_125118598.1, 186 aa)
- HisA, Phosphoribosylformimino-5-aminoimidazole carboxamide ribonucleotide (ProFAR) isomerase (COG0106; EC 5.3.1.16): SG0102_RS03095 (WP_125118596.1, 239 aa)
- HisF, Imidazole glycerol-phosphate, synthase subunit (COG0107; EC 4.3.2.10): SG0102_RS03100 (WP_125118597.1, 256 aa)
- HisH, Imidazole glycerol-phosphate synthase, glutamine amidotransferase subunit (COG0118; EC 4.3.2.10): SG0102_RS03090 (WP_125118595.1, 202 aa)
- HisB2, Imidazole glycerol-phosphate dehydratase (COG0131; EC 4.2.1.19): SG0102_RS03085 (WP_125118594.1, 195 aa)
- HIS2, Histidinol phosphatase, PHP family (COG1387; EC 3.1.3.15): SG0102_RS03115 (WP_125118600.1, 262 aa), SG0102_RS13420 (WP_125120407.1, 253 aa)
- HisD, Histidinol dehydrogenase (COG0141; EC 1.1.1.23): SG0102_RS03080 (WP_125118593.1, 432 aa)
Not found in this genome: HisI2 (COG0140), HisB1/GmhB (COG0241)
